One subsystem of EMBL GEMs Mycoplasma simbae ATCC 49888, a genome-scale metabolic model of Mycoplasma simbae ATCC 49888: 3 reactions.
The model file names no subsystems; reactions are grouped by the subsystem or pathway that their identifiers have in BiGG, VMH, KEGG or MetaCyc, so a group may be only a fragment of its pathway.

1. Mevalonate kinase  gtp, EC 2.7.1.36
   GTP + R Mevalonate → GDP + H+ + R 5 Phosphomevalonate  (cytosol)

2. Phosphomevalonate kinase, EC 2.7.4.2
   ATP + R 5 Phosphomevalonate → ADP + R 5 Diphosphomevalonate  (cytosol)

3. Diphosphomevalonate decarboxylase, EC 4.1.1.33
   ATP + R 5 Diphosphomevalonate → ADP + CO2 + Isopentenyl diphosphate + Phosphate  (cytosol)

Subsystem: Sterol Biosynthesis